Fructose and mannose metabolism - Corynebacterium casei
KEGG pathway ccg00051
Organism: Corynebacterium casei (Prokaryotes > Bacteria > Actinomycetota > Corynebacterium)
The steps and any description are KEGG's general ones. This genome's genes are matched to them by orthology.
Class: Metabolism > Carbohydrate metabolism

GDP-Man biosynthesis, Fru-6P => GDP-Man (module M01000, complete in this genome):
1) D-Fructose 6-phosphate <=> D-Mannose 6-phosphate. D-Mannose 6-phosphate <=> D-Fructose 6-phosphate (R00772, EC 5.3.1.8). Catalysed by mannose-6-phosphate isomerase: CCASEI_10780.
2) D-Mannose 6-phosphate <=> D-Mannose 1-phosphate (R01818, EC 5.4.2.8). Catalysed by phosphomannomutase: manB (CCASEI_10815).
3) D-Mannose 1-phosphate => GDP-mannose. GTP + D-Mannose 1-phosphate <=> Diphosphate + GDP-mannose (R00885, EC 2.7.7.13). Catalysed by mannose-1-phosphate guanylyltransferase: CCASEI_10835.

Further reactions:
- D-Fructose 6-phosphate => D-Fructose 1,6-bisphosphate. ATP + D-Fructose 6-phosphate <=> ADP + D-Fructose 1,6-bisphosphate (R00756, EC 2.7.1.11). Catalysed by ATP-dependent phosphofructokinase / diphosphate-dependent phosphofructokinase: CCASEI_08440.
- D-Fructose 1,6-bisphosphate => D-Fructose 6-phosphate. D-Fructose 1,6-bisphosphate + H2O <=> D-Fructose 6-phosphate + Orthophosphate (R00762, EC 3.1.3.11). Catalysed by fructose-1,6-bisphosphatase II: glpX (CCASEI_09545).
- D-Fructose 6-phosphate <=> D-Fructose 1,6-bisphosphate. Diphosphate + D-Fructose 6-phosphate <=> Orthophosphate + D-Fructose 1,6-bisphosphate (R00764, EC 2.7.1.90). Catalysed by ATP-dependent phosphofructokinase / diphosphate-dependent phosphofructokinase: CCASEI_08440.
- D-Fructose 1,6-bisphosphate <=> D-Glyceraldehyde 3-phosphate. D-Fructose 1,6-bisphosphate <=> Glycerone phosphate + D-Glyceraldehyde 3-phosphate (R01068, EC 4.1.2.13). Catalysed by fructose-bisphosphate aldolase, class II: CCASEI_12815.
- D-Glyceraldehyde 3-phosphate <=> Glycerone phosphate (R01015, EC 5.3.1.1). Catalysed by triosephosphate isomerase (TIM): tpiA (CCASEI_07495).
- D-Fructose 1-phosphate <=> Glycerone phosphate + D-Glyceraldehyde (R02568, EC 4.1.2.13). Catalysed by fructose-bisphosphate aldolase, class II: CCASEI_12815.
- D-Fructose 1-phosphate => D-Fructose 1,6-bisphosphate. ATP + D-Fructose 1-phosphate <=> ADP + D-Fructose 1,6-bisphosphate (R13203, EC 2.7.1.56). Catalysed by 1-phosphofructokinase: CCASEI_06430.
- D-Fructose => D-Fructose 1-phosphate. Protein N(pi)-phospho-L-histidine + D-Fructose <=> Protein histidine + D-Fructose 1-phosphate (R03232, EC 2.7.1.202). Catalysed by fructose PTS system EIIBC or EIIC component: CCASEI_06425, CCASEI_04145.
- D-Allose 6-phosphate <=> D-Allulose 6-phosphate (R09030, EC 5.3.1.6). Catalysed by ribose 5-phosphate isomerase B: CCASEI_11075.
- Mannitol <=> D-Fructose. Mannitol + NAD+ <=> D-Fructose + NADH + H+ (R00868, EC 1.1.1.67). Catalysed by mannitol 2-dehydrogenase: CCASEI_05580.

Compounds on the reference map, across all species:
D-Fructose 6-phosphate; D-Fructose; GDP-mannose; Glycerone phosphate; D-Glyceraldehyde 3-phosphate; D-Mannose; (S)-Lactate; L-Sorbose; alpha-D-Glucose; D-Mannose 6-phosphate; GDP-L-fucose; D-Fructose 1,6-bisphosphate; Mannitol; (S)-Lactaldehyde; Mannan; L-Rhamnose; D-Glyceraldehyde; D-Mannose 1-phosphate; D-Mannitol 1-phosphate; beta-D-Fructose 2,6-bisphosphate; D-Sorbitol; L-Rhamnulose; GDP-D-mannuronate; L-Fucose; D-Fructose 1-phosphate; Sorbitol 6-phosphate; L-Fuculose 1-phosphate; L-Rhamnulose 1-phosphate; GDP-4-dehydro-6-deoxy-D-mannose; Fructan; D-Allose; L-Fuconate; L-Fuculose; (Alginate)n; L-Rhamnonate; L-Rhamnofuranose; 1,4-beta-D-Mannan; Sorbose 1-phosphate; D-Allose 6-phosphate; GDP-6-deoxy-D-talose; L-Fucose 1-phosphate; L-Rhamnono-1,4-lactone; GDP-6-deoxy-D-mannose; beta-D-Fructose 2-phosphate; 2-Dehydro-3-deoxy-L-fuconate; 2-Dehydro-3-deoxy-L-rhamnonate; (beta-D-Mannuronate)n; Oligouronide with 4-deoxy-alpha-L-erythro-hex-4-enopyranuronosyl group; ADP-mannose; 2-(alpha-D-Mannosyl)-3-phosphoglycerate; 2-O-(alpha-D-Mannosyl)-D-glycerate; L-Fucono-1,5-lactone; D-Allulose 6-phosphate; 2,4-Diketo-3-deoxy-L-fuconate; beta-L-Fucopyranose

Modules complete in this genome:
- GDP-Man biosynthesis, Fru-6P => GDP-Man (M01000)

Related pathways:
- Glycolysis / Gluconeogenesis; Galactose metabolism; Ascorbate and aldarate metabolism; Amino sugar and nucleotide sugar metabolism; Pyruvate metabolism
